Organism: Ostreococcus lucimarinus
Source: MapMan bin assignment (Mercator4 X4, Ensembl Plants 39)

Genes assigned to this bin (2):
- OSTLU_32667 (hypothetical protein)
- OSTLU_43090 (hypothetical protein)

MapMan bin: Protein biosynthesis > translation elongation > diphthamide-modification of eEF2 > DPH2 diphthamide synthesis protein
Identifier: 17.4.4.2
Parent bin: Protein biosynthesis > translation elongation > diphthamide-modification of eEF2
